L-lysine biosynthesis via DAP pathway in Candidatus Syntropharchaeum caldarium

Class: Amino-acid biosynthesis. Proteins placed by automatic annotation (unreviewed entries).

Sub-pathway: (S)-tetrahydrodipicolinate from L-aspartate
Step 1 of 4: aspartate kinase (EC 2.7.2.4). Genes: SCAL_000678 (A0A1F2P9U1)
  L-aspartate + ATP = 4-phospho-L-aspartate + ADP [RHEA:23776]
Step 2 of 4: aspartate-semialdehyde dehydrogenase (EC 1.2.1.11). Genes: asd (SCAL_000608, A0A1F2P9M6)
  L-aspartate 4-semialdehyde + phosphate + NADP(+) = 4-phospho-L-aspartate + NADPH + H(+) [RHEA:24284]
Step 3 of 4: 4-hydroxy-tetrahydrodipicolinate synthase (EC 4.3.3.7). Genes: dapA (SCAL_000133, A0A1F2PAX0)
  L-aspartate 4-semialdehyde + pyruvate = (2S,4S)-4-hydroxy-2,3,4,5-tetrahydrodipicolinate + H2O + H(+) [RHEA:34171]
Step 4 of 4: 4-hydroxy-tetrahydrodipicolinate reductase (EC 1.17.1.8). Genes: dapB (SCAL_000134, A0A1F2PB46)
  (S)-2,3,4,5-tetrahydrodipicolinate + NADP(+) + H2O = (2S,4S)-4-hydroxy-2,3,4,5-tetrahydrodipicolinate + NADPH + H(+) [RHEA:35331]
  (S)-2,3,4,5-tetrahydrodipicolinate + NAD(+) + H2O = (2S,4S)-4-hydroxy-2,3,4,5-tetrahydrodipicolinate + NADH + H(+) [RHEA:35323]

Sub-pathway: DL-2,6-diaminopimelate from LL-2,6-diaminopimelate
Step 1 of 1: diaminopimelate epimerase (EC 5.1.1.7). Genes: dapF (SCAL_001432, A0A1F2P8R2)
  (2S,6S)-2,6-diaminopimelate = meso-2,6-diaminopimelate [RHEA:15393]

Sub-pathway: L-lysine from DL-2,6-diaminopimelate
Step 1 of 1: diaminopimelate decarboxylase (EC 4.1.1.20). Genes: lysA (SCAL_001218, A0A1F2P9G3)
  meso-2,6-diaminopimelate + H(+) = L-lysine + CO2 [RHEA:15101]
